EMBL GEMs Desulfosporosinus lacus DSM 15449: Cofactor and Prosthetic Group Biosynthesis
Organism: Desulfosporosinus lacus DSM 15449
123 reactions and 105 genes.
The model file names no subsystems; reactions are grouped by the subsystem or pathway that their identifiers have in BiGG, VMH, KEGG or MetaCyc, so a group may be only a fragment of its pathway.

reaction | equation | compartment | EC | gene rule | PMID
4-aminobenzoate synthase | 4-amino-4-deoxychorismate -> 4-Aminobenzoate + H+ + Pyruvate | cytosol | 4.1.3.38 | WP_073029300.1 or WP_073030385.1 | -
Dihydropteroate synthase | 4-Aminobenzoate + 6-hydroxymethyl-dihydropterin pyrophosphate -> Dihydropteroate + Diphosphate | cytosol | 2.5.1.15 | WP_073026868.1 | -
Dihydrofolate synthase | ATP + Dihydropteroate + L-Glutamate -> ADP + 7,8-Dihydrofolate + H+ + Phosphate | cytosol | 6.3.2.17 | WP_073028028.1 | -
Dihydrofolate reductase | 7,8-Dihydrofolate + H+ + Nicotinamide adenine dinucleotide phosphate - reduced <-> Nicotinamide adenine dinucleotide phosphate + 5,6,7,8-Tetrahydrofolate | cytosol | 1.5.1.3 | WP_073032224.1 | -
1-deoxy-D-xylulose 5-phosphate synthase | Glyceraldehyde 3-phosphate + H+ + Pyruvate -> CO2 + 1-deoxy-D-xylulose 5-phosphate | cytosol | 2.2.1.7 | WP_073030310.1 | -
1-deoxy-D-xylulose reductoisomerase | 1-deoxy-D-xylulose 5-phosphate + H+ + Nicotinamide adenine dinucleotide phosphate - reduced -> 2-C-methyl-D-erythritol 4-phosphate + Nicotinamide adenine dinucleotide phosphate | cytosol | 1.1.1.267 | WP_073032877.1 | -
2-C-methyl-D-erythritol 4-phosphate cytidylyltransferase | 2-C-methyl-D-erythritol 4-phosphate + CTP + H+ -> 4-(cytidine 5'-diphospho)-2-C-methyl-D-erythritol + Diphosphate | cytosol | 2.7.7.60 | WP_073032233.1 | -
4-(cytidine 5'-diphospho)-2-C-methyl-D-erythritol kinase | 4-(cytidine 5'-diphospho)-2-C-methyl-D-erythritol + ATP -> 2-phospho-4-(cytidine 5'-diphospho)-2-C-methyl-D-erythritol + ADP + H+ | cytosol | 2.7.1.148 | WP_073026903.1 | -
2-C-methyl-D-erythritol 2,4-cyclodiphosphate synthase | 2-phospho-4-(cytidine 5'-diphospho)-2-C-methyl-D-erythritol -> 2-C-methyl-D-erythritol 2,4-cyclodiphosphate + CMP | cytosol | 4.6.1.12 | WP_073032232.1 | -
2C-methyl-D-erythritol 2,4 cyclodiphosphate dehydratase | 2-C-methyl-D-erythritol 2,4-cyclodiphosphate + Nicotinamide adenine dinucleotide - reduced -> 1-hydroxy-2-methyl-2-(E)-butenyl 4-diphosphate + H2O + Nicotinamide adenine dinucleotide | cytosol | - | WP_073033550.1 | -
1-hydroxy-2-methyl-2-(E)-butenyl 4-diphosphate reductase (dmpp) | H+ + 1-hydroxy-2-methyl-2-(E)-butenyl 4-diphosphate + Nicotinamide adenine dinucleotide - reduced -> Dimethylallyl diphosphate + H2O + Nicotinamide adenine dinucleotide | cytosol | 1.17.1.2 | WP_073029707.1 | -
Dimethylallyltranstransferase | Dimethylallyl diphosphate + Isopentenyl diphosphate -> Geranyl diphosphate + Diphosphate | cytosol | 2.5.1.1 | WP_073030312.1 or WP_073030822.1 or WP_073031729.1 | -
Geranyltranstransferase | Geranyl diphosphate + Isopentenyl diphosphate -> Farnesyl diphosphate + Diphosphate | cytosol | 2.5.1.10 | WP_073030312.1 or WP_073030822.1 | -
Octaprenyl pyrophosphate synthase | Farnesyl diphosphate + 5 Isopentenyl diphosphate -> All-trans-Octaprenyl diphosphate + 5 Diphosphate | cytosol | 2.5.1.90 | - | -
1,4-dihydroxy-2-naphthoate octaprenyltransferase | 1,4-Dihydroxy-2-naphthoate + All-trans-Octaprenyl diphosphate -> 2-Demethylmenaquinone 8 + CO2 + H+ + Diphosphate | cytosol | - | - | -
S-adenosylmethione:2-demethylmenaquinone methyltransferase | 2-Demethylmenaquinone 8 + S-Adenosyl-L-methionine -> S-Adenosyl-L-homocysteine + H+ + Menaquinone 8 | cytosol | - | WP_073031000.1 | -
L-aspartate oxidase | L-Aspartate + Menaquinone 8 -> H+ + Iminoaspartate + Menaquinol 8 | cytosol | - | WP_073026854.1 | -
Quinolinate synthase | Dihydroxyacetone phosphate + Iminoaspartate -> 2 H2O + Phosphate + Quinolinate | cytosol | 2.5.1.72 | WP_073026856.1 | -
Nicotinate-nucleotide diphosphorylase (carboxylating) | 2 H+ + 5-Phospho-alpha-D-ribose 1-diphosphate + Quinolinate -> CO2 + Nicotinate D-ribonucleotide + Diphosphate | cytosol | 2.4.2.19 | WP_073026852.1 or WP_073030566.1 | -
Undecaprenyl diphosphate synthase | Farnesyl diphosphate + 8 Isopentenyl diphosphate -> 8 Diphosphate + Undecaprenyl diphosphate | cytosol | 2.5.1, 2.5.1.31, 2.5.1. | WP_073032880.1 | -
Isopentenyl-diphosphate D-isomerase | Isopentenyl diphosphate <-> Dimethylallyl diphosphate | cytosol | 5.3.3.2 | WP_073030359.1 | -
1-hydroxy-2-methyl-2-(E)-butenyl 4-diphosphate reductase (ipdp) | H+ + 1-hydroxy-2-methyl-2-(E)-butenyl 4-diphosphate + Nicotinamide adenine dinucleotide - reduced -> H2O + Isopentenyl diphosphate + Nicotinamide adenine dinucleotide | cytosol | 1.17.1.2 | WP_073029707.1 | -
Pyridoxine 5'-phosphate synthase | 1-deoxy-D-xylulose 5-phosphate + Nicotinamide adenine dinucleotide + O-Phospho-4-hydroxy-L-threonine -> CO2 + H+ + 2 H2O + Nicotinamide adenine dinucleotide - reduced + Pyridoxine 5'-phosphate + Phosphate | cytosol | - | WP_073030948.1 | -
Pyridoxine 5'-phosphate oxidase | O2 + Pyridoxine 5'-phosphate -> Hydrogen peroxide + Pyridoxal 5'-phosphate | cytosol | 1.4.3.5 | WP_073030775.1 | -
Alanine transaminase | L-Alanine + Pyridoxal 5'-phosphate -> Pyridoxamine 5'-phosphate + Pyruvate | cytosol | - | - | -
Pyridoxamine 5'-phosphate oxidase | H2O + O2 + Pyridoxamine 5'-phosphate -> Hydrogen peroxide + Ammonium + Pyridoxal 5'-phosphate | cytosol | 1.4.3.5 | WP_073030775.1 | -
Pyridoxine 5-phosphate phosphatase | H2O + Pyridoxine 5'-phosphate -> Phosphate + Pyridoxine | cytosol | 3.1.3.74 | WP_073027583.1 | -
Thiazole phosphate synthesis | ATP + L-Cysteine + 1-deoxy-D-xylulose 5-phosphate + L-Tyrosine -> 4-Methyl-5-(2-phosphoethyl)-thiazole + L-Alanine + AMP + CO2 + H+ + H2O + Diphosphate + 4-Hydroxy-benzyl alcohol | cytosol | - | WP_073029783.1 or WP_073032555.1 or WP_073032558.1 | -
Thiamine-phosphate diphosphorylase | 2-Methyl-4-amino-5-hydroxymethylpyrimidine diphosphate + 4-Methyl-5-(2-phosphoethyl)-thiazole + H+ -> Diphosphate + Thiamin monophosphate | cytosol | 2.5.1.3 | WP_073030047.1 or WP_073032552.1 | -
Thiamine-phosphate kinase | ATP + Thiamin monophosphate -> ADP + Thiamine diphosphate | cytosol | 2.7.4.16 | WP_073030108.1 | -
S-adenosylmethione:2-demthylmenaquinole methyltransferase (menaquinone 8) | 2-Demethylmenaquinol 8 + S-Adenosyl-L-methionine -> S-Adenosyl-L-homocysteine + H+ + Menaquinol 8 | cytosol | 2.1.1.163 | WP_073031000.1 | -
4-amino-2-methyl-5-phosphomethylpyrimidine synthetase | 5-amino-1-(5-phospho-D-ribosyl)imidazole + H2O + Nicotinamide adenine dinucleotide -> 4-Amino-2-methyl-5-phosphomethylpyrimidine + 2 Formate + 3 H+ + Nicotinamide adenine dinucleotide - reduced | cytosol | - | WP_073029827.1 | -
Phosphomethylpyrimidine kinase | 4-Amino-2-methyl-5-phosphomethylpyrimidine + ATP -> 2-Methyl-4-amino-5-hydroxymethylpyrimidine diphosphate + ADP | cytosol | 2.7.4.7 | WP_073030044.1 | -
Aspartate 1-decarboxylase | L-Aspartate + H+ -> Beta-Alanine + CO2 | cytosol | 4.1.1.15 | WP_073026858.1 | -
Pantothenate synthase | Beta-Alanine + ATP + (R)-Pantoate -> AMP + H+ + (R)-Pantothenate + Diphosphate | cytosol | 6.3.2.1 | WP_073026860.1 | -
Pantothenate kinase | ATP + (R)-Pantothenate -> D-4'-Phosphopantothenate + ADP + H+ | cytosol | 2.7.1.33 | WP_073026850.1 | -
Phosphopantothenate-cysteine ligase | D-4'-Phosphopantothenate + CTP + L-Cysteine -> N-((R)-4-Phosphopantothenoyl)-L-cysteine + CMP + H+ + Diphosphate | cytosol | 6.3.2.5 | WP_073028288.1 | -
Phosphopantothenoylcysteine decarboxylase | N-((R)-4-Phosphopantothenoyl)-L-cysteine + H+ -> CO2 + Pantetheine 4'-phosphate | cytosol | 4.1.1.36 | WP_073028288.1 | -
Pantetheine-phosphate adenylyltransferase | ATP + H+ + Pantetheine 4'-phosphate -> Dephospho-CoA + Diphosphate | cytosol | 2.7.7.3 | WP_073031770.1 | -
Dephospho-CoA kinase | ATP + Dephospho-CoA -> ADP + Coenzyme A + H+ | cytosol | 2.7.1.24 | WP_073031856.1 | -
L-aspartate oxidase | L-Aspartate + Ubiquinone-8 -> H+ + Iminoaspartate + Ubiquinol-8 | cytosol | - | WP_073026854.1 | -
L-aspartate oxidase | L-Aspartate + Fumarate -> H+ + Iminoaspartate + Succinate | cytosol | 1.5.99 | WP_073026854.1 | -
L-aspartate oxidase | L-Aspartate + O2 -> H+ + Hydrogen peroxide + Iminoaspartate | cytosol | 1.4.3.16 | WP_073026854.1 | -
Biotin synthase | Dethiobiotin + 2 Sulfur <-> Biotin + Hydrogen sulfide | cytosol | 2.8.1.6 | WP_073030011.1 or WP_073033388.1 | -
Biotin synthase | S-Adenosyl-L-methionine + Dethiobiotin + Sulfur -> Biotin + 5'-Deoxyadenosine + H+ + L-Methionine | cytosol | 2.8.1.6 | WP_073032816.1 | -
5'-deoxyadenosine nuclosidase | 5'-Deoxyadenosine + H2O -> 5'-deoxyribose + Adenine | cytosol | - | - | -
Cobinamide adenyltransferase | ATP + Cobinamide + H+ <-> Adenosyl cobinamide + Inorganic triphosphate | cytosol | 2.5.1.17 | WP_073029277.1 or WP_073030190.1 or WP_073030758.1 or WP_084110250.1 | -
Cob(I)alamin adenosyltransferase | ATP + Cob(I)alamin + H+ <-> Adenosylcobalamin + Inorganic triphosphate | cytosol | 2.5.1.17 | WP_073029277.1 or WP_073030190.1 or WP_073030758.1 or WP_084110250.1 | -
Cobinamide adenyltransferase | ATP + Cobinamide + H2O -> Adenosyl cobinamide + Phosphate + Diphosphate | cytosol | - | WP_073030758.1 | -
Cob(I)alamin adenosyltransferase | ATP + Cob(I)alamin + H2O -> Adenosylcobalamin + Phosphate + Diphosphate | cytosol | 2.5.1.17 | WP_073030758.1 | -
Cyclic pyranopterin monophosphate synthase | GTP + H2O -> Cyclic pyranopterin monophosphate + Diphosphate | cytosol | 4.1.99.18 | WP_073029813.1 and WP_073029814.1 | -
Molybdopterin synthase | Cyclic pyranopterin monophosphate + Cu2+ + 2 MoaD Protein with thiocarboxylate -> 5 H+ + 2 MoaD Protein with carboxylate + Molybdopterin | cytosol | - | WP_073029645.1 and WP_073029815.1 | -
Molybdopterin synthase sulfurylase | ATP + H+ + MoaD Protein with carboxylate -> MoaD Protein with bound AMP + Diphosphate | cytosol | - | WP_073029644.1 | -
MoaD sulfuration (nadh, assumed) | IscS with bound sulfur + MoaD Protein with bound AMP + Nicotinamide adenine dinucleotide - reduced -> AMP + IscS sulfur acceptor protein + MoaD Protein with thiocarboxylate + Nicotinamide adenine dinucleotide | cytosol | - | WP_073029645.1 and WP_073030398.1 | -
ISC Cysteine desulfuration | L-Cysteine + IscS sulfur acceptor protein -> L-Alanine + IscS with bound sulfur | cytosol | - | WP_073030398.1 | -
ISC [2Fe-2S] regeneration | [2Fe-1S] desulfurated iron-sulfur cluster + IscS with bound sulfur + IscU scaffold protein -> 4 H+ + IscS sulfur acceptor protein + IscU with bound [2Fe-2S] cluster | cytosol | - | WP_073030397.1 and WP_073030398.1 | -
ISC [2Fe-2S] Transfer | 4 H+ + IscU with bound [2Fe-2S] cluster -> [2Fe-2S] iron-sulfur cluster + IscU scaffold protein | cytosol | - | WP_073030397.1 and WP_073030398.1 | -
Biotin synthase | [2Fe-2S] iron-sulfur cluster + S-Adenosyl-L-methionine + Dethiobiotin -> [2Fe-1S] desulfurated iron-sulfur cluster + Biotin + 5'-Deoxyadenosine + H+ + L-Methionine | cytosol | - | WP_073032816.1 | -
Molybdopterin adenylyltransferase | ATP + H+ + Molybdopterin -> Adenylated molybdopterin + Diphosphate | cytosol | 2.7.7.75 | WP_073029816.1 | -
Bis-molybdenum cofactor synthase | Molybdenum cofactor + Adenylated molybdopterin -> AMP + Bis-molybdenum cofactor + Cu2+ | cytosol | - | WP_073028365.1 or WP_073029643.1 | -
Bis-molybdopterin guanine dinucleotide synthase (single GDP) | Bis-molybdenum cofactor + GTP + H+ -> Bis-molybdopterin mono-guanine dinucleotide + Diphosphate | cytosol | - | WP_073029811.1 or WP_073030240.1 | -
Bis-molybdopterin guanine dinucleotide synthase | Bis-molybdopterin mono-guanine dinucleotide + GTP + H+ -> Bis-molybdopterin guanine dinucleotide + Diphosphate | cytosol | - | WP_073029811.1 or WP_073030240.1 | -
Molybdenum cofactor synthase | 2 H+ + Molybdate + Adenylated molybdopterin -> AMP + Cu2+ + H2O + Molybdenum cofactor | cytosol | - | WP_073028365.1 or WP_073029643.1 | -
3,4-Dihydroxy-2-butanone-4-phosphate synthase | D-Ribulose 5-phosphate -> 3,4-dihydroxy-2-butanone 4-phosphate + Formate + H+ | cytosol | 4.1.99.12 | WP_073029405.1 or WP_073033000.1 | -
Riboflavin synthase | 4-(1-D-Ribitylamino)-5-aminouracil + 3,4-dihydroxy-2-butanone 4-phosphate -> 6,7-Dimethyl-8-(1-D-ribityl)lumazine + 2 H2O + Phosphate | cytosol | 2.5.1.78 | WP_073029067.1 or (WP_073029065.1 and WP_073029067.1) | -
Riboflavin synthase | 2 6,7-Dimethyl-8-(1-D-ribityl)lumazine -> 4-(1-D-Ribitylamino)-5-aminouracil + Riboflavin | cytosol | 2.5.1.9 | WP_073029065.1 and WP_073029067.1 | -
Riboflavin kinase | ATP + Riboflavin -> ADP + FMN + H+ | cytosol | 2.7.1.26 | WP_073031992.1 | -
FMN adenylyltransferase | ATP + FMN + H+ -> Flavin adenine dinucleotide oxidized + Diphosphate | cytosol | 2.7.7.2 | WP_073031992.1 | -
FMN reductase | FMN + H+ + Nicotinamide adenine dinucleotide - reduced -> Reduced FMN + Nicotinamide adenine dinucleotide | cytosol | 1.5.1.42 | WP_073032322.1 | -
FMN reductase | FMN + H+ + Nicotinamide adenine dinucleotide phosphate - reduced -> Reduced FMN + Nicotinamide adenine dinucleotide phosphate | cytosol | 1.5.1.39 | WP_073032452.1 | -
2,3-dihydroxybenzoylserine hydrolase | 2,3-dihydroxybenzoylserine + H2O -> 2,3-Dihydroxybenzoate + L-Serine | cytosol | - | - | -
2,3-dihydro-2,3-dihydroxybenzoate dehydrogenase | 2,3-Dihydro-2,3-dihydroxybenzoate + Nicotinamide adenine dinucleotide <-> 2,3-Dihydroxybenzoate + H+ + Nicotinamide adenine dinucleotide - reduced | cytosol | 1.3.1.28 | - | -
2,3-dihydroxybenzoate adenylate synthase | 2,3-Dihydroxybenzoate + ATP + H+ -> (2,3-Dihydroxybenzoyl)adenylate + Diphosphate | cytosol | 2.7.7.58 | WP_073030350.1 | -
Enterochelin synthase | 3 (2,3-Dihydroxybenzoyl)adenylate + 3 L-seryl-AMP -> 6 AMP + Enterochelin + 6 H+ | cytosol | - | - | -
2,3-dihydroxybenzoate adenylate synthase | 2,3-Dihydroxybenzoate + ATP -> (2,3-Dihydroxybenzoyl)adenylate + Diphosphate | cytosol | 2.7.7.58 | WP_073030350.1 | -
(L-seryl)adenylate synthase | ATP + H+ + L-Serine <-> Diphosphate + L-seryl-AMP | cytosol | - | WP_073027806.1 | -
1,4-dihydroxy-2-napthoyl-CoA synthase | H+ + O-Succinylbenzoyl-CoA -> 1,4-dihydroxy-2-napthoyl-CoA + H2O | cytosol | - | WP_073029724.1 | -
1,4-dihydroxy-2-napthoyl-CoA thioesterase | 1,4-dihydroxy-2-napthoyl-CoA + H2O -> Coenzyme A + 1,4-Dihydroxy-2-naphthoate + H+ | cytosol | - | WP_073028961.1 | -
Erythrose 4-phosphate dehydrogenase | D-Erythrose 4-phosphate + H2O + Nicotinamide adenine dinucleotide <-> 4-Phospho-D-erythronate + 2 H+ + Nicotinamide adenine dinucleotide - reduced | cytosol | 1.2.1.72 | WP_073028968.1 | -
Erythronate 4-phosphate (4per) dehydrogenase | 4-Phospho-D-erythronate + Nicotinamide adenine dinucleotide <-> H+ + Nicotinamide adenine dinucleotide - reduced + 2-Oxo-3-hydroxy-4-phosphobutanoate | cytosol | 1.1.1.290 | - | -
O-Phospho-4-hydroxy-L-threonine:2-oxoglutarate aminotransferase | L-Glutamate + 2-Oxo-3-hydroxy-4-phosphobutanoate <-> 2-Oxoglutarate + O-Phospho-4-hydroxy-L-threonine | cytosol | 2.6.1.52 | WP_073029996.1 | -
4-Hydroxy-L-threonine synthase | H2O + O-Phospho-4-hydroxy-L-threonine -> 4-Hydroxy-L-threonine + Phosphate | cytosol | 4.2.3.1 | WP_073029322.1 | -
4-Hydroxy-L-threonine kinase | 4-Hydroxy-L-threonine + ATP -> ADP + H+ + O-Phospho-4-hydroxy-L-threonine | cytosol | 2.7.1 | - | -
GDP diphosphokinase | ATP + GDP -> AMP + H+ + Guanosine 3',5'-bis(diphosphate) | cytosol | 2.7.6.5 | WP_073030485.1 | -
Guanosine-3',5'-bis(diphosphate) 3'-diphosphatase | H2O + Guanosine 3',5'-bis(diphosphate) -> GDP + Diphosphate | cytosol | 3.1.7.2 | WP_073030485.1 | -
Glutathione oxidoreductase | Oxidized glutathione + H+ + Nicotinamide adenine dinucleotide phosphate - reduced <-> 2 Reduced glutathione + Nicotinamide adenine dinucleotide phosphate | cytosol | 1.8.1.7 | - | -
GTP cyclohydrolase I | GTP + H2O -> 2-Amino-4-hydroxy-6-(erythro-1,2,3-trihydroxypropyl)dihydropteridine triphosphate + Formate + H+ | cytosol | 3.5.4.16 | WP_073028541.1 or WP_073029412.1 | -
Dihydroneopterin triphosphate pyrophosphatase | 2-Amino-4-hydroxy-6-(erythro-1,2,3-trihydroxypropyl)dihydropteridine triphosphate + H2O -> Dihydroneopterin monophosphate + H+ + Diphosphate | cytosol | 3.6.1.67 | WP_073030008.1 or WP_073031005.1 | -
Dihydroneopterin monophosphate dephosphorylase | Dihydroneopterin monophosphate + H2O -> Dihydroneopterin + Phosphate | cytosol | 3.6.1.- | WP_073030008.1 | -
Dihydroneopterin aldolase reversible | Dihydroneopterin <-> 6-hydroxymethyl dihydropterin + Glycolaldehyde | cytosol | 4.1.2.25 | WP_073026866.1 or WP_073027484.1 | -
6-hydroxymethyl-dihydropterin pyrophosphokinase | 6-hydroxymethyl dihydropterin + ATP -> 6-hydroxymethyl-dihydropterin pyrophosphate + AMP + H+ | cytosol | 2.7.6.3 | WP_073026864.1 | -
GTP cyclohydrolase II (25drapp) | GTP + 3 H2O -> 2,5-Diamino-6-(ribosylamino)-4-(3H)-pyrimidinone 5'-phosphate + Formate + 2 H+ + Diphosphate | cytosol | 3.5.4.25 | WP_073029405.1 | -
Diaminohydroxyphosphoribosylaminopryrimidine deaminase (25drapp) | 2,5-Diamino-6-(ribosylamino)-4-(3H)-pyrimidinone 5'-phosphate + H+ + H2O -> 5-Amino-6-(5'-phosphoribosylamino)uracil + Ammonium | cytosol | 3.5.4.26 | WP_073029063.1 | -
5-amino-6-(5-phosphoribosylamino)uracil reductase | 5-Amino-6-(5'-phosphoribosylamino)uracil + H+ + Nicotinamide adenine dinucleotide phosphate - reduced -> 5-Amino-6-(5'-phosphoribitylamino)uracil + Nicotinamide adenine dinucleotide phosphate | cytosol | 1.1.1.193 | WP_073029063.1 | -
Pyrimidine phosphatase | 5-Amino-6-(5'-phosphoribitylamino)uracil + H2O -> 4-(1-D-Ribitylamino)-5-aminouracil + Phosphate | cytosol | 3.1.3.- | - | -
GTP diphosphokinase | ATP + GTP -> AMP + Guanosine 3'-diphosphate 5'-triphosphate + H+ | cytosol | 2.7.6.5 | WP_073030406.1 or WP_073030485.1 | -
Guanosine 3'-diphosphate 5'-triphosphate 3'-diphosphatase | Guanosine 3'-diphosphate 5'-triphosphate + H2O -> GTP + Diphosphate | cytosol | 3.1.7.2 | WP_073030485.1 | -
Hydroxymethylpyrimidine kinase (ATP) | 4-Amino-5-hydroxymethyl-2-methylpyrimidine + ATP -> 4-Amino-2-methyl-5-phosphomethylpyrimidine + ADP + H+ | cytosol | 2.7.1.49 | WP_073030044.1 | -
Isochorismate synthase | Chorismate <-> Isochorismate | cytosol | 5.4.4.2 | - | -
Isochorismatase | H2O + Isochorismate -> 2,3-Dihydro-2,3-dihydroxybenzoate + Pyruvate | cytosol | 3.3.2.1 | - | -
3-methyl-2-oxobutanoate hydroxymethyltransferase | 3-Methyl-2-oxobutanoate + H2O + 5,10-Methylenetetrahydrofolate -> 2-Dehydropantoate + 5,6,7,8-Tetrahydrofolate | cytosol | 2.1.2.11 | WP_073029263.1 or WP_073032260.1 | -
2-dehydropantoate 2-reductase | 2-Dehydropantoate + H+ + Nicotinamide adenine dinucleotide phosphate - reduced -> Nicotinamide adenine dinucleotide phosphate + (R)-Pantoate | cytosol | 1.1.1.169 | WP_073030921.1 or WP_073031923.1 or WP_073033126.1 | -
NAD diphosphatase | H2O + Nicotinamide adenine dinucleotide -> AMP + 2 H+ + NMN | cytosol | 3.6.1.9 | WP_073029840.1 or WP_073031275.1 | -
Nicotinamide-nucleotide adenylyltransferase | ATP + H+ + NMN -> Nicotinamide adenine dinucleotide + Diphosphate | cytosol | 2.7.7.18 | WP_073028719.1 | -
NAD kinase | ATP + Nicotinamide adenine dinucleotide -> ADP + H+ + Nicotinamide adenine dinucleotide phosphate | cytosol | 2.7.1.23 | WP_073030308.1 | -
NAD synthase (nh3) | ATP + Deamino-NAD+ + Ammonium -> AMP + H+ + Nicotinamide adenine dinucleotide + Diphosphate | cytosol | 6.3.1.5 | WP_073032118.1 | -
Nicotinamidase | H2O + Nicotinamide -> Nicotinate + Ammonium | cytosol | 3.5.1.19 | WP_073029676.1 or WP_073032818.1 | -
Naphthoate synthase | O-Succinylbenzoyl-CoA -> Coenzyme A + 1,4-Dihydroxy-2-naphthoate | cytosol | 4.1.3.36 | WP_073029724.1 | -
Pyridoxal kinase | ATP + Pyridoxal -> ADP + H+ + Pyridoxal 5'-phosphate | cytosol | 2.7.1.35 | - | -
Thiamine kinase | ATP + Thiamin -> ADP + H+ + Thiamin monophosphate | cytosol | 2.7.1.89 | WP_073029289.1 | -
Coproporphyrinogen oxidase (O2 required) | Coproporphyrinogen III + 2 H+ + O2 -> 2 CO2 + 2 H2O + Protoporphyrinogen IX | cytosol | 1.3.3.3 | WP_073028662.1 | -
Protoporphyrinogen oxidase (aerobic) | 1.5 O2 + Protoporphyrinogen IX -> 3 H2O + Protoporphyrin | cytosol | 1.3.3.4 | WP_073027493.1 | -
Ferrochelatase | Fe2+ + Protoporphyrin -> 2 H+ + Protoheme | cytosol | 4.99.1.1 | - | -
Glutamate-1-semialdehyde aminotransferase | L-Glutamate 1-semialdehyde <-> 5-Amino-4-oxopentanoate | cytosol | 5.4.3.8 | WP_073029608.1 | -
Porphobilinogen synthase | 2 5-Amino-4-oxopentanoate -> H+ + 2 H2O + Porphobilinogen | cytosol | 4.2.1.24 | WP_073029611.1 | -
Hydroxymethylbilane synthase | H2O + 4 Porphobilinogen -> Hydroxymethylbilane + 4 Ammonium | cytosol | 4.3.1.8 | WP_073029614.1 | -
Uroporphyrinogen-III synthase | Hydroxymethylbilane -> H2O + Uroporphyrinogen III | cytosol | 4.2.1.75 | WP_073029613.1 | -
Uroporphyrinogen methyltransferase | 2 S-Adenosyl-L-methionine + Uroporphyrinogen III -> 2 S-Adenosyl-L-homocysteine + Dihydrosirohydrochlorin + H+ | cytosol | 2.1.1.107 | WP_073026935.1 or WP_073029613.1 or WP_073029616.1 | -
Sirohydrochlorin dehydrogenase (NAD) | Dihydrosirohydrochlorin + Nicotinamide adenine dinucleotide -> H+ + Nicotinamide adenine dinucleotide - reduced + Sirohydrochlorin | cytosol | 1.3.1.76 | WP_073026935.1 or WP_073029616.1 | -
Sirohydrochlorin ferrochelatase | Fe2+ + Sirohydrochlorin -> 3 H+ + Siroheme | cytosol | 4.99.1.4 | WP_073026935.1 or WP_073029616.1 | -
Uroporphyrinogen decarboxylase (uroporphyrinogen III) | 4 H+ + Uroporphyrinogen III -> 4 CO2 + Coproporphyrinogen III | cytosol | 4.1.1.37 | - | -
Glutamyl-tRNA reductase | L-Glutamyl-tRNA(Glu) + H+ + Nicotinamide adenine dinucleotide phosphate - reduced -> L-Glutamate 1-semialdehyde + Nicotinamide adenine dinucleotide phosphate + TRNA (Glu) | cytosol | 1.2.1.70 | WP_073029615.1 | -
Glutamyl-tRNA synthetase | ATP + L-Glutamate + TRNA (Glu) -> AMP + L-Glutamyl-tRNA(Glu) + Diphosphate | cytosol | 6.1.1.24 | WP_073032231.1 | -

Genes: WP_073029322.1, WP_073029300.1, WP_073030385.1, WP_073031000.1, WP_073029827.1, WP_073029063.1, WP_073026858.1, WP_073026854.1, WP_073028365.1, WP_073029643.1, WP_073029811.1, WP_073030240.1, WP_073030011.1, WP_073033388.1, WP_073032816.1, WP_073029277.1, WP_073030190.1, WP_073030758.1, WP_084110250.1, WP_073026903.1, WP_073029813.1, WP_073029814.1, WP_073028662.1, WP_073029405.1, WP_073033000.1, WP_073030350.1, WP_073032224.1, WP_073028028.1, WP_073029724.1, WP_073028961.1, WP_073026866.1, WP_073027484.1, WP_073026868.1, WP_073030312.1, WP_073030822.1, WP_073031729.1, WP_073029707.1, WP_073030008.1, WP_073031005.1, WP_073031856.1, WP_073030921.1, WP_073031923.1, WP_073033126.1, WP_073032877.1, WP_073030310.1, WP_073028968.1, WP_073031992.1, WP_073032322.1, WP_073032452.1, WP_073029608.1, WP_073030485.1, WP_073029615.1, WP_073032231.1, WP_073028541.1, WP_073029412.1, WP_073030406.1, WP_073029614.1, WP_073030044.1, WP_073026864.1, WP_073030397.1, WP_073030398.1, WP_073030359.1, WP_073033550.1, WP_073032232.1, WP_073032233.1, WP_073029645.1, WP_073029263.1, WP_073032260.1, WP_073029816.1, WP_073029815.1, WP_073029644.1, WP_073029840.1, WP_073031275.1, WP_073030308.1, WP_073032118.1, WP_073028719.1, WP_073029676.1, WP_073032818.1, WP_073026852.1, WP_073030566.1, WP_073029996.1, WP_073026860.1, WP_073030775.1, WP_073030948.1, WP_073027583.1, WP_073026850.1, WP_073029611.1, WP_073028288.1, WP_073027493.1, WP_073031770.1, WP_073026856.1, WP_073029067.1, WP_073029065.1, WP_073027806.1, WP_073026935.1, WP_073029616.1, WP_073029783.1, WP_073032555.1, WP_073032558.1, WP_073029289.1, WP_073030108.1, WP_073030047.1, WP_073032552.1, WP_073032880.1, WP_073029613.1